Alternate Carbon Metabolism in Pediococcus inopinatus DSM 20285
Subsystem of EMBL GEMs Pediococcus inopinatus DSM 20285, a genome-scale metabolic model of Pediococcus inopinatus DSM 20285. It holds 58 reactions and 42 genes.
The model file names no subsystems; reactions are grouped by the subsystem or pathway that their identifiers have in BiGG, VMH, KEGG or MetaCyc, so a group may be only a fragment of its pathway.

1. S-Propane-1,2-diol facilitated transport
   (S)-Propane-1,2-diol [extracellular space] <=> (S)-Propane-1,2-diol [cytosol]

2. 5-dehydro-D-gluconate reductase, EC 1.1.1.69
   5-Dehydro-D-gluconate + H+ + Nicotinamide adenine dinucleotide phosphate - reduced <=> D-Gluconate + Nicotinamide adenine dinucleotide phosphate  (cytosol)
   Genes: WP_057773632.1

3. Gluconokinase, EC 2.7.1.12
   ATP + D-Gluconate => 6-Phospho-D-gluconate + ADP + H+  (cytosol)
   Genes: WP_057772684.1

4. Arbutin 6-phosphate glucohydrolase, EC 3.2.1.86
   Arbutin 6-phosphate + H2O => D-Glucose 6-phosphate + Hydroquinone  (cytosol)
   Genes: WP_057774995.1 or WP_057775008.1

5. Phosphoglucomutase, EC 5.4.2.5
   D-Glucose 1-phosphate <=> D-Glucose 6-phosphate  (cytosol)
   Genes: WP_057771759.1 or WP_057772240.1 or WP_057774717.1

6. Alpha,alpha-trehalose-phosphate synthase (UDP-forming), EC 2.4.1.15
   D-Glucose 6-phosphate + UDPglucose => H+ + Alpha,alpha'-Trehalose 6-phosphate + UDP  (cytosol)

7. Trehalose-6-phosphate hydrolase, EC 3.2.1.93
   H2O + Alpha,alpha'-Trehalose 6-phosphate => D-Glucose 6-phosphate + D-Glucose  (cytosol)
   Genes: WP_057773182.1 or WP_057773202.1 or WP_057775352.1

8. N-acetylmuramate 6-phosphate hydrolase, EC 4.2.1.126
   N-acetylmuramate 6-phosphate + H2O => N-Acetyl-D-glucosamine 6-phosphate + D-Lactate  (cytosol)
   Genes: WP_057773136.1

9. N-acetylglucosamine-6-phosphate deacetylase, EC 3.5.1.25
   N-Acetyl-D-glucosamine 6-phosphate + H2O => Acetate + D-Glucosamine 6-phosphate  (cytosol)
   Genes: WP_057773557.1

10. Glucosamine-6-phosphate deaminase, EC 3.5.99.6
   D-Glucosamine 6-phosphate + H2O => D-Fructose 6-phosphate + Ammonium  (cytosol)
   Genes: WP_057773426.1

11. D-fructose 6-phosphate phosphatase
   D-Fructose 6-phosphate + H2O => D-Fructose + Phosphate  (cytosol)
   Genes: WP_057774938.1

12. Hexokinase (D-fructose:ATP), EC 2.7.1.4
   ATP + D-Fructose => ADP + D-Fructose 6-phosphate + H+  (cytosol)
   Genes: WP_057772671.1

13. Mannose-6-phosphate isomerase, EC 5.3.1.8
   D-Mannose 6-phosphate <=> D-Fructose 6-phosphate  (cytosol)
   Genes: WP_057772313.1

14. N-acetylmannosamine 6-phosphate epimerase, EC 5.1.3.9
   N-Acetyl-D-mannosamine 6-phosphate <=> N-Acetyl-D-glucosamine 6-phosphate  (cytosol)
   Genes: WP_057773152.1

15. Adenosine hydrolase, EC 3.2.2.8
   Adenosine + H2O => Adenine + D-Ribose  (cytosol)
   Genes: WP_057773756.1

16. Ribokinase, EC 2.7.1.15
   ATP + D-Ribose => ADP + H+ + Alpha-D-Ribose 5-phosphate  (cytosol)
   Genes: WP_057773960.1

17. Ribose 5-phosphate phosphatase
   H2O + Alpha-D-Ribose 5-phosphate => Phosphate + D-Ribose  (cytosol)
   Genes: WP_057774938.1

18. Alcohol dehydrogenase (glycerol), EC 1.1.1.72
   D-Glyceraldehyde + H+ + Nicotinamide adenine dinucleotide - reduced <=> Glycerol + Nicotinamide adenine dinucleotide  (cytosol)
   Genes: WP_057773970.1

19. Glycerol kinase, EC 2.7.1.30
   ATP + Glycerol => ADP + Glycerol 3-phosphate + H+  (cytosol)
   Genes: WP_057772874.1

20. Glycerol-3-phosphate dehydrogenase (NADP), EC 1.1.1.94
   Glycerol 3-phosphate + Nicotinamide adenine dinucleotide phosphate <=> Dihydroxyacetone phosphate + H+ + Nicotinamide adenine dinucleotide phosphate - reduced  (cytosol)
   Genes: WP_057772836.1

21. Tagatose-bisphosphate aldolase, EC 4.1.2.40
   D-Tagatose 1,6-biphosphate <=> Dihydroxyacetone phosphate + Glyceraldehyde 3-phosphate  (cytosol)
   Genes: WP_057773456.1

22. Glycerol-3-phosphatase, EC 3.1.3.21
   Glycerol 3-phosphate + H2O => Glycerol + Phosphate  (cytosol)
   Genes: WP_057774938.1

23. N-acetyl-D-mannosamine kinase, EC 2.7.1.60
   N-Acetyl-D-mannosamine + ATP => N-Acetyl-D-mannosamine 6-phosphate + ADP + H+  (cytosol)
   Genes: WP_057772832.1

24. L-fucose isomerase, EC 5.3.1.3
   D Arabinose <=> D-Ribulose  (cytosol)
   Genes: WP_057774684.1

25. 6-phospho-beta-glucosidase
   H2O + 6pgg c => D-Glucose 6-phosphate + D-Glucose  (cytosol)
   Genes: WP_057774995.1

26. Cytidine hydrolase, EC 3.2.2.8
   Cytidine + H2O => Cytosine + D-Ribose  (cytosol)
   Genes: WP_057773756.1 or WP_057775422.1

27. Deoxyribokinase, EC 2.7.1.15
   ATP + Deoxyribose => 2-Deoxy-D-ribose 5-phosphate + ADP + H+  (cytosol)
   Genes: WP_057773960.1

28. Deoxyribose-phosphate aldolase, EC 4.1.2.4
   2-Deoxy-D-ribose 5-phosphate => Acetaldehyde + Glyceraldehyde 3-phosphate  (cytosol)

29. Fatty acid oxidation (Butanoyl-CoA )
   Butanoyl-CoA + Flavin adenine dinucleotide oxidized + H2O + Nicotinamide adenine dinucleotide => Acetoacetyl-CoA + Flavin adenine dinucleotide reduced + H+ + Nicotinamide adenine dinucleotide - reduced  (cytosol)

30. Fructose-1-phosphate kinase, EC 2.7.1.56
   ATP + D-Fructose 1-phosphate => ADP + D-Fructose 1,6-bisphosphate + H+  (cytosol)
   Genes: WP_057773089.1

31. Galactokinase, EC 2.7.1.6
   ATP + D-Galactose <=> ADP + Alpha-D-Galactose 1-phosphate + H+  (cytosol)
   Genes: WP_057774214.1

32. Hydroxypyruvate reductase (NADH), EC 1.1.1.81
   H+ + Hydroxypyruvate + Nicotinamide adenine dinucleotide - reduced => (R)-Glycerate + Nicotinamide adenine dinucleotide  (cytosol)
   Genes: WP_057773306.1

33. L-idonate 5-dehydrogenase, EC 1.1.1.366
   5-Dehydro-D-gluconate + H+ + Nicotinamide adenine dinucleotide - reduced <=> L-Idonate + Nicotinamide adenine dinucleotide  (cytosol)

34. Maltodextrin glucosidase (maltoheptaose), EC 3.2.1.20
   H2O + Maltoheptaose => D-Glucose + Maltohexaose  (cytosol)
   Genes: WP_057773184.1 or WP_057774040.1

35. Maltodextrin glucosidase (maltohexaose), EC 3.2.1.20
   H2O + Maltohexaose => D-Glucose + Maltopentaose  (cytosol)
   Genes: WP_057773184.1 or WP_057774040.1

36. Maltodextrin glucosidase (maltopentaose), EC 3.2.1.74
   H2O + Maltopentaose => D-Glucose + Maltotetraose  (cytosol)
   Genes: WP_057773184.1 or WP_057774040.1

37. Maltodextrin glucosidase (maltotetraose)
   H2O + Maltotetraose => D-Glucose + Maltotriose  (cytosol)
   Genes: WP_057773184.1 or WP_057774040.1

38. Maltodextrin glucosidase (maltotriose), EC 3.2.1.20
   H2O + Maltotriose => D-Glucose + Maltose  (cytosol)
   Genes: WP_057773184.1 or WP_057774040.1

39. Maltodextrin phosphorylase (maltopentaose), EC 2.4.1.1
   Maltopentaose + Phosphate <=> D-Glucose 1-phosphate + Maltotetraose  (cytosol)

40. Methylmalonyl-CoA mutase, EC 5.4.99.2
   Succinyl-CoA => (R)-Methylmalonyl-CoA  (cytosol)
   Genes: WP_057773093.1

41. Methylmalonyl-CoA epimerase, EC 5.1.99.1
   (R)-Methylmalonyl-CoA <=> (S)-Methylmalonyl-CoA  (cytosol)

42. Phenylacetate-CoA ligase, EC 6.2.1.30
   ATP + Coenzyme A + Phenylacetic acid => AMP + Phenylacetyl-CoA + Diphosphate  (cytosol)

43. Phosphofructokinase, EC 2.7.1.56
   ATP + D-Tagatose 6-phosphate => ADP + H+ + D-Tagatose 1,6-biphosphate  (cytosol)
   Genes: WP_057772131.1

44. Phosphoglycolate phosphatase, EC 3.1.3.18
   2-Phosphoglycolate + H2O => Glycolate + Phosphate  (cytosol)
   Genes: WP_057775479.1

45. Glycolate oxidase
   Glycolate + Ubiquinone-8 => Glyoxylate + Ubiquinol-8  (cytosol)
   Genes: WP_057771733.1

46. Glycolate oxidase
   Glycolate + Menaquinone 8 => Glyoxylate + Menaquinol 8  (cytosol)
   Genes: WP_057771733.1

47. Glycolate oxidase
   2-Demethylmenaquinone 8 + Glycolate => 2-Demethylmenaquinol 8 + Glyoxylate  (cytosol)
   Genes: WP_057771733.1

48. Phosphomannomutase, EC 5.4.2.8
   D-Mannose 1-phosphate <=> D-Mannose 6-phosphate  (cytosol)
   Genes: WP_057772843.1

49. Mannose 6-phosphate phosphatase
   H2O + D-Mannose 6-phosphate => D-Mannose + Phosphate  (cytosol)
   Genes: WP_057774938.1 or WP_057775147.1

50. Hexokinase (D-mannose:ATP), EC 2.7.1.7
   ATP + D-Mannose => ADP + H+ + D-Mannose 6-phosphate  (cytosol)

51. Ribose 1-phosphokinase
   ATP + Alpha-D-Ribose 1-phosphate => ADP + H+ + D-Ribose 1,5-bisphosphate  (cytosol)

52. Ribose-1,5-bisphosphokinase, EC 2.7.4.23
   ATP + D-Ribose 1,5-bisphosphate => ADP + 5-Phospho-alpha-D-ribose 1-diphosphate  (cytosol)

53. Sucrose hydrolyzing enzyme, EC 3.2.1.48
   H2O + Sucrose => D-Fructose + D-Glucose  (cytosol)
   Genes: WP_057774040.1

54. UDPglucose 4-epimerase, EC 5.1.3.2
   UDPglucose <=> UDPgalactose  (cytosol)
   Genes: WP_057772780.1

55. Uridine hydrolase, EC 3.2.2.3
   H2O + Uridine => D-Ribose + Uracil  (cytosol)
   Genes: WP_057773756.1 or WP_057775422.1

56. Acetate-CoA ligase (ADP-forming), EC 6.2.1.13
   ATP + Coenzyme A + Propionate (n-C3:0) => ADP + Phosphate + Propanoyl-CoA  (cytosol)

57. Phosphate acetyltransferase, EC 2.3.1.8
   Phosphate + Propanoyl-CoA => Coenzyme A + Propanoyl phosphate  (cytosol)
   Genes: WP_057773431.1

58. Propionate kinase, EC 2.7.2.15
   ADP + Propanoyl phosphate <=> ATP + Propionate (n-C3:0)  (cytosol)
   Genes: WP_057771740.1 or WP_057773178.1 or WP_057773428.1

Genes: WP_057773632.1, WP_057774995.1, WP_057775008.1, WP_057773136.1, WP_057773756.1, WP_057773557.1, WP_057773970.1, WP_057773152.1, WP_057772832.1, WP_057774684.1, WP_057775422.1, WP_057773960.1, WP_057774938.1, WP_057773089.1, WP_057772836.1, WP_057773426.1, WP_057774214.1, WP_057771733.1, WP_057772874.1, WP_057772684.1, WP_057772671.1, WP_057773306.1, WP_057772313.1, WP_057773184.1, WP_057774040.1, WP_057773093.1, WP_057775147.1, WP_057772131.1, WP_057775479.1, WP_057771759.1, WP_057772240.1, WP_057774717.1, WP_057772843.1, WP_057771740.1, WP_057773178.1, WP_057773428.1, WP_057773431.1, WP_057773456.1, WP_057773182.1, WP_057773202.1, WP_057775352.1, WP_057772780.1